Fructose and mannose metabolism in Pasteurella dagmatis
Subsystem of 754.3 (emmamglass/PATHGENN), a genome-scale metabolic model of Pasteurella dagmatis. It holds 13 reactions and 20 genes.
The model file names no subsystems; reactions are grouped by the subsystem or pathway that their identifiers have in BiGG, VMH, KEGG or MetaCyc, so a group may be only a fragment of its pathway.
Identifiers like ssyr:SSYRP_v1c08530 are KEGG genes, often of other species, which seem to stand in for this genome's matching genes.

1. D-Mannose 6-phosphate 1,6-phosphomutase, EC 5.4.2.8
   D-Mannose1-phosphate <=> D-mannose-6-phosphate  (cytosol)
   Genes: pdag:4362423_01306 or pdag:4362423_01599

2. Protein-N(pai)-phosphohistidine:sugar N(pai)-phosphotransferase, EC 2.7.1.69
   beta-D-Mannose + Protein N-pros-phosphohistidine <=> D-mannose-6-phosphate + Protein histidine  (cytosol)
   Genes: pdag:4362423_01123 or pdag:4362423_01122 or pdag:4362423_01124

3. D-mannose-6-phosphate aldose-ketose-isomerase, EC 5.3.1.8
   D-mannose-6-phosphate <=> 6-O-phosphonato-beta-D-fructofuranose  (cytosol)
   Genes: pdag:4362423_01119

4. ATP:D-fructose 6-phosphotransferase, EC 2.7.1.1, 2.7.1.4
   D-Fructose + ATP <=> ADP + H+ + 6-O-phosphonato-beta-D-fructofuranose  (cytosol)
   Genes: pdag:4362423_01914 or pdag:4362423_02000

5. Protein-N(pai)-phosphohistidine:sugar N(pai)-phosphotransferase, EC 2.7.1.69
   D-Fructose + Protein N-pros-phosphohistidine <=> D-fructose-1-phosphate + Protein histidine  (cytosol)
   Genes: ssyr:SSYRP_v1c08530

6. D-Fructose 1-phosphate D-glyceraldehyde-3-phosphate-lyase, EC 4.1.2.13
   D-fructose-1-phosphate <=> D-Glyceraldehyde + Glycerone-phosphate  (cytosol)
   Genes: pdag:4362423_01916 or pdag:4362423_02014

7. L-Fuculose-1-Phosphate Lactaldehyde-Lyase, EC 4.1.2.17
   L-Fuculose1-phosphate <=> Glycerone-phosphate + L-Lactaldehyde  (cytosol)
   Genes: pdag:4362423_01531 or rpne:NCTC8284_00979

8. Fructose-1-Phosphate Kinase, EC 2.7.1.56
   ATP + D-fructose-1-phosphate <=> ADP + H+ + D-fructose-1,6-bisphosphate  (cytosol)
   Genes: pdag:4362423_01959

9. Protein-N(pai)-phosphohistidine:sugar N(pai)-phosphotransferase, EC 2.7.1.69
   D-Mannitol + Protein N-pros-phosphohistidine <=> 1-O-phosphonato-D-mannitol + Protein histidine  (cytosol)
   Genes: dat:HRM2_08670

10. D-Allose-6-Phosphate Aldose-Ketose-Isomerase, EC 5.3.1.-
   D-Allose 6-phosphate <=> Allulose 6-phosphate  (cytosol)
   Genes: pcay:FRD00_24375 or dfg:B0537_15720

11. L-Fucose Aldose-Ketose-Isomerase, EC 5.3.1.25, 5.3.1.3
   L-Fucose <=> L-Fuculose  (cytosol)
   Genes: pdag:4362423_01534

12. ATP:L-fuculose 1-phosphotransferase, EC 2.7.1.51
   L-Fuculose + ATP <=> L-Fuculose1-phosphate + ADP + H+  (cytosol)
   Genes: pdag:4362423_01533

13. beta-D-Fructan fructohydrolase, EC 3.2.1.80
   Levan + H2O <=> D-Fructose  (cytosol)
   Genes: marf:CJ739_2575

Genes: pdag:4362423_01306, pdag:4362423_01599, pdag:4362423_01123, pdag:4362423_01122, pdag:4362423_01124, pdag:4362423_01916, pdag:4362423_02014, pcay:FRD00_24375, dfg:B0537_15720, pdag:4362423_01914, pdag:4362423_02000, pdag:4362423_01533, ssyr:SSYRP_v1c08530, pdag:4362423_01534, pdag:4362423_01959, pdag:4362423_01119, pdag:4362423_01531, rpne:NCTC8284_00979, dat:HRM2_08670, marf:CJ739_2575